# Naphthalene degradation - Castellaniella defragrans
KEGG pathway cdn00626
Organism: Castellaniella defragrans (Prokaryotes > Bacteria > Betaproteobacteria > Castellaniella)
The steps and any description are KEGG's general ones. This genome's genes are matched to them by orthology.
Class: Metabolism > Xenobiotics biodegradation and metabolism

Reactions:
* 1-Hydroxymethylnaphthalene => 1-Naphthaldehyde. 1-Hydroxymethylnaphthalene + NAD+ <=> 1-Naphthaldehyde + NADH + H+ (R06917, EC 1.1.1.1). Catalysed by S-(hydroxymethyl)glutathione dehydrogenase / alcohol dehydrogenase: BN940_16106; alcohol dehydrogenase, propanol-preferring: BN940_08446, BN940_10261.
* (2-Naphthyl)methanol => 2-Naphthaldehyde. (2-Naphthyl)methanol + NAD+ <=> 2-Naphthaldehyde + NADH + H+ (R06927, EC 1.1.1.1). Catalysed by S-(hydroxymethyl)glutathione dehydrogenase / alcohol dehydrogenase: BN940_16106; alcohol dehydrogenase, propanol-preferring: BN940_08446, BN940_10261.
